# Novobiocin biosynthesis - Pseudomonas marincola
KEGG pathway pmao00401
Organism: Pseudomonas marincola (Prokaryotes > Bacteria > other Gammaproteobacteria > Pseudomonas)
Genes are placed on KEGG's reference pathway by orthology. The organism may not use every step.
Only part of this genome's gene assignments is listed here.
Class: Metabolism > Biosynthesis of other secondary metabolites

Reactions:
- L-Tyrosine <=> 3-(4-Hydroxyphenyl)pyruvate. L-Tyrosine + 2-Oxoglutarate <=> 3-(4-Hydroxyphenyl)pyruvate + L-Glutamate (R00734, EC 2.6.1.1, 2.6.1.57, 2.6.1.9). Catalysed by aspartate aminotransferase: phhC (PMYSY11_1927); histidinol-phosphate aminotransferase: hisC (PMYSY11_1855), hisC (PMYSY11_3700); aromatic-amino-acid transaminase: tyrB (PMYSY11_1769).
- Prephenate => 3-(4-Hydroxyphenyl)pyruvate. Prephenate + NAD+ <=> 3-(4-Hydroxyphenyl)pyruvate + CO2 + NADH + H+ (R01728, EC 1.3.1.12). Catalysed by cyclohexadieny/prephenate dehydrogenase / 3-phosphoshikimate 1-carboxyvinyltransferase: PMYSY11_1856.
